# Tp57577_TGAC_v2_gene12937 targets

Organism: Trifolium pratense
Source: PlantRegMap
Method: promoter scan with the factor's binding motif, no further support

Genes with the motif in their promoter (175):
Tp57577_TGAC_v2_gene10200, Tp57577_TGAC_v2_gene33962, Tp57577_TGAC_v2_gene5262, Tp57577_TGAC_v2_gene4373, Tp57577_TGAC_v2_gene36946, Tp57577_TGAC_v2_gene14919, Tp57577_TGAC_v2_gene31285, Tp57577_TGAC_v2_gene12883, Tp57577_TGAC_v2_gene23765, Tp57577_TGAC_v2_gene14851, Tp57577_TGAC_v2_gene18189, Tp57577_TGAC_v2_gene19574, Tp57577_TGAC_v2_gene125, Tp57577_TGAC_v2_gene35358, Tp57577_TGAC_v2_gene3214, Tp57577_TGAC_v2_gene8667, Tp57577_TGAC_v2_gene14144, Tp57577_TGAC_v2_gene35530, Tp57577_TGAC_v2_gene37181, Tp57577_TGAC_v2_gene11626, Tp57577_TGAC_v2_gene29723, Tp57577_TGAC_v2_gene35258, Tp57577_TGAC_v2_gene37988, Tp57577_TGAC_v2_gene29745, Tp57577_TGAC_v2_gene1730,
Tp57577_TGAC_v2_gene13953, Tp57577_TGAC_v2_gene29798, Tp57577_TGAC_v2_gene19737, Tp57577_TGAC_v2_gene16652, Tp57577_TGAC_v2_gene14872, Tp57577_TGAC_v2_gene913, Tp57577_TGAC_v2_gene4678, Tp57577_TGAC_v2_gene2562, Tp57577_TGAC_v2_gene29757, Tp57577_TGAC_v2_gene7489, Tp57577_TGAC_v2_gene18874, Tp57577_TGAC_v2_gene15998, Tp57577_TGAC_v2_gene32425, Tp57577_TGAC_v2_gene26441, Tp57577_TGAC_v2_gene2084, Tp57577_TGAC_v2_gene18042, Tp57577_TGAC_v2_gene1669, Tp57577_TGAC_v2_gene9445, Tp57577_TGAC_v2_gene17988, Tp57577_TGAC_v2_gene22523, Tp57577_TGAC_v2_gene13789, Tp57577_TGAC_v2_gene11378, Tp57577_TGAC_v2_gene27917, Tp57577_TGAC_v2_gene9431, Tp57577_TGAC_v2_gene11783,
Tp57577_TGAC_v2_gene694, Tp57577_TGAC_v2_gene6641, Tp57577_TGAC_v2_gene31542, Tp57577_TGAC_v2_gene29163, Tp57577_TGAC_v2_gene26092, Tp57577_TGAC_v2_gene11392, Tp57577_TGAC_v2_gene27401, Tp57577_TGAC_v2_gene35107, Tp57577_TGAC_v2_gene36545, Tp57577_TGAC_v2_gene14922, Tp57577_TGAC_v2_gene30817, Tp57577_TGAC_v2_gene12970, Tp57577_TGAC_v2_gene32896, Tp57577_TGAC_v2_gene21600, Tp57577_TGAC_v2_gene21090, Tp57577_TGAC_v2_gene30278, Tp57577_TGAC_v2_gene18111, Tp57577_TGAC_v2_gene12209, Tp57577_TGAC_v2_gene20190, Tp57577_TGAC_v2_gene9839, Tp57577_TGAC_v2_gene29523, Tp57577_TGAC_v2_gene10689, Tp57577_TGAC_v2_gene34728, Tp57577_TGAC_v2_gene20339, Tp57577_TGAC_v2_gene27539,
Tp57577_TGAC_v2_gene17200, Tp57577_TGAC_v2_gene425, Tp57577_TGAC_v2_gene11209, Tp57577_TGAC_v2_gene33685, Tp57577_TGAC_v2_gene6615, Tp57577_TGAC_v2_gene13343, Tp57577_TGAC_v2_gene15768, Tp57577_TGAC_v2_gene38292, Tp57577_TGAC_v2_gene35496, Tp57577_TGAC_v2_gene11398, Tp57577_TGAC_v2_gene768, Tp57577_TGAC_v2_gene17336, Tp57577_TGAC_v2_gene7978, Tp57577_TGAC_v2_gene19438, Tp57577_TGAC_v2_gene2785, Tp57577_TGAC_v2_gene40479, Tp57577_TGAC_v2_gene12777, Tp57577_TGAC_v2_gene12613, Tp57577_TGAC_v2_gene32874, Tp57577_TGAC_v2_gene11714, Tp57577_TGAC_v2_gene5986, Tp57577_TGAC_v2_gene5095, Tp57577_TGAC_v2_gene2778, Tp57577_TGAC_v2_gene21038, Tp57577_TGAC_v2_gene15722,
Tp57577_TGAC_v2_gene1558, Tp57577_TGAC_v2_gene8553, Tp57577_TGAC_v2_gene22335, Tp57577_TGAC_v2_gene39486, Tp57577_TGAC_v2_gene22040, Tp57577_TGAC_v2_gene28571, Tp57577_TGAC_v2_gene35437, Tp57577_TGAC_v2_gene38375, Tp57577_TGAC_v2_gene10725, Tp57577_TGAC_v2_gene30632, Tp57577_TGAC_v2_gene32595, Tp57577_TGAC_v2_gene24696, Tp57577_TGAC_v2_gene15413, Tp57577_TGAC_v2_gene7755, Tp57577_TGAC_v2_gene28155, Tp57577_TGAC_v2_gene40122, Tp57577_TGAC_v2_gene32048, Tp57577_TGAC_v2_gene33286, Tp57577_TGAC_v2_gene4110, Tp57577_TGAC_v2_gene32646, Tp57577_TGAC_v2_gene7477, Tp57577_TGAC_v2_gene35311, Tp57577_TGAC_v2_gene22698, Tp57577_TGAC_v2_gene13919, Tp57577_TGAC_v2_gene11127,
Tp57577_TGAC_v2_gene7221, Tp57577_TGAC_v2_gene36312, Tp57577_TGAC_v2_gene12557, Tp57577_TGAC_v2_gene26300, Tp57577_TGAC_v2_gene27718, Tp57577_TGAC_v2_gene21446, Tp57577_TGAC_v2_gene9979, Tp57577_TGAC_v2_gene28809, Tp57577_TGAC_v2_gene9179, Tp57577_TGAC_v2_gene410, Tp57577_TGAC_v2_gene34501, Tp57577_TGAC_v2_gene27962, Tp57577_TGAC_v2_gene22524, Tp57577_TGAC_v2_gene5828, Tp57577_TGAC_v2_gene7927, Tp57577_TGAC_v2_gene9842, Tp57577_TGAC_v2_gene22833, Tp57577_TGAC_v2_gene10216, Tp57577_TGAC_v2_gene23305, Tp57577_TGAC_v2_gene1622, Tp57577_TGAC_v2_gene13452, Tp57577_TGAC_v2_gene20108, Tp57577_TGAC_v2_gene31650, Tp57577_TGAC_v2_gene15063, Tp57577_TGAC_v2_gene22269,
Tp57577_TGAC_v2_gene35024, Tp57577_TGAC_v2_gene14180, Tp57577_TGAC_v2_gene18423, Tp57577_TGAC_v2_gene14313, Tp57577_TGAC_v2_gene963, Tp57577_TGAC_v2_gene27239, Tp57577_TGAC_v2_gene39224, Tp57577_TGAC_v2_gene15100, Tp57577_TGAC_v2_gene31025, Tp57577_TGAC_v2_gene9556, Tp57577_TGAC_v2_gene19594, Tp57577_TGAC_v2_gene22305, Tp57577_TGAC_v2_gene15546, Tp57577_TGAC_v2_gene27570, Tp57577_TGAC_v2_gene39181, Tp57577_TGAC_v2_gene21339, Tp57577_TGAC_v2_gene36959, Tp57577_TGAC_v2_gene18043, Tp57577_TGAC_v2_gene39189, Tp57577_TGAC_v2_gene929, Tp57577_TGAC_v2_gene6383, Tp57577_TGAC_v2_gene26819, Tp57577_TGAC_v2_gene18412, Tp57577_TGAC_v2_gene37528, Tp57577_TGAC_v2_gene9941
